Sucrose biosynthesis

Organism: Oryza brachyantha
Source: Plant Reactome R-OBR-1119465; GO: sucrose biosynthetic process (GO:0005986)

Inferred computationally, by protein orthology, from the curated rice pathway; names of forms and residue numbers follow that pathway's proteins.

Parent pathway: Carbohydrate metabolism

Steps, following the curated links (steps without a link are placed after those that make their inputs):

Step 1. Phosphoglucomutase
Inputs: G6P
Outputs: G1P
Takes place in: cytosol
Enzyme or catalyst: phosphoglucomutase, phosphoglucomutase activity (EC 5.4.2.2)
Where:
  G6P = alpha-D-glucose 6-phosphate(2-)
  G1P = alpha-D-glucose 1-phosphate(2-)
  phosphoglucomutase = any of LOC102713531, OB10G13530
Follows, from another pathway: UTP--glucose-1-phosphate uridylyltransferase (in Galactose degradation II)
Followed by: step 2
Leads on, in another pathway, to: UTP--glucose-1-phosphate uridylyltransferase (in Galactose degradation II); alpha-D-glucose 6-phosphate <=> fructose-6-phosphate [cytosol] (in Cytosolic glycolysis); ADP-glucose pyrophosphorylase (AGPase) (in Starch biosynthesis); Glucose-1-phosphate adenylyltransferase (amyloplast) (in Starch biosynthesis)

Step 2. UTP--glucose-1-phosphate uridylyltransferase
Inputs: G1P + UTP
Outputs: PPi + UDP-Glc
Takes place in: cytosol
Where:
  UDP-Glc = UDP-alpha-D-glucose(2-)

Step 3. Sucrose-phosphate synthase
Inputs: UDP-Glc + Fru(6)P
Outputs: UDP + sucrose-6-phosphate
Takes place in: cytosol
Enzyme or catalyst: sucrose-phosphate synthase, sucrose-phosphate synthase activity (EC 2.4.1.14)
Where:
  Fru(6)P = beta-D-fructofuranose 6-phosphate(2-)
  sucrose-6-phosphate = sucrose 6(F)-phosphate
  sucrose-phosphate synthase = any of LOC102718101, LOC102716755, OB01G50740
Follows, from another pathway: UTP--glucose-1-phosphate uridylyltransferase (in Galactose degradation II)
Followed by: step 4

Step 4. Sucrose-phosphatase
Inputs: H2O + sucrose-6-phosphate
Outputs: Pi + Suc
Takes place in: cytosol
Enzyme or catalyst: sucrose-phosphatase, sucrose-phosphate phosphatase activity (EC 3.1.3.24)
Where:
  Suc = sucrose
  sucrose-phosphatase = any of LOC102701032, LOC102708121

Step 5. Sucrose synthase
Inputs: Fru + UDP-Glc
Outputs: Suc + UDP
Takes place in: cytosol
Enzyme or catalyst: sucrose synthase, sucrose synthase activity (EC 2.4.1.13)
Where:
  Fru = D-fructose
  sucrose synthase = any of OB07G27800, LOC102706647, LOC102712964, OB03G26470, LOC102716200, LOC102705920
Follows, from another pathway: UDP-glucose 4-epimerase (in Galactose degradation II); UTP--glucose-1-phosphate uridylyltransferase (in Galactose degradation II)
Leads on, in another pathway, to: UTP--glucose-1-phosphate uridylyltransferase (in Galactose degradation II)

Genes (13): LOC102701032, LOC102705920, LOC102706647, LOC102708121, LOC102712964, LOC102713531, LOC102716200, LOC102716755, LOC102718101, OB01G50740, OB03G26470, OB07G27800, OB10G13530